C5-Branched dibasic acid metabolism - Cygnus atratus (black swan)
KEGG pathway cata00660
Organism: Cygnus atratus (black swan) (Eukaryotes > Animals > Birds > Anseriformes)
Genes are placed on KEGG's reference pathway by orthology. The organism may not use every step.
Class: Metabolism > Carbohydrate metabolism

Reactions
* cis-Aconitate => Itaconate. cis-Aconitate <=> Itaconate + CO2 (R02243, EC 4.1.1.6). Catalysed by aconitate decarboxylase: ACOD1 (118255248).
* (3S)-Citramalyl-CoA <=> Pyruvate. (3S)-Citramalyl-CoA <=> Acetyl-CoA + Pyruvate (R00237, EC 4.1.3.25). Catalysed by (S)-citramalyl-CoA lyase: CLYBL (118253100).
